L-homocysteine biosynthesis in Paenibacillus pasadenensis

Class: Amino-acid biosynthesis. Proteins placed by automatic annotation (unreviewed entries).

Sub-pathway: L-homocysteine from S-adenosyl-L-homocysteine
Step 1 of 1: adenosylhomocysteinase (EC 3.13.2.1). Genes: ahcY (B8V81_4927, A0A2N5N818)
  S-adenosyl-L-homocysteine + H2O = L-homocysteine + adenosine [RHEA:21708]
